A KEGG organism pathway
Organism: Salimicrobium sp. PL1-032A (Prokaryotes > Bacteria > Bacilli > Salimicrobium)
Genes are placed on KEGG's reference pathway by orthology. The organism may not use every step.
Only part of this genome's gene assignments is listed here.

Reaction sequence 1 (genes listed for only part of it)
Step 1: Pyruvate => (R)-2-Methylmalate. Reaction R07399.
Step 2: (R)-2-Methylmalate <=> 2-Methylmaleate. (R)-2-Methylmalate <=> 2-Methylmaleate + H2O (R03896, EC 4.2.1.35). Catalysed by 3-isopropylmalate/(R)-2-methylmalate dehydratase large subunit: leuC (U0355_08625); 3-isopropylmalate/(R)-2-methylmalate dehydratase small subunit: leuD (U0355_08620).
Step 3: 2-Methylmaleate <=> D-erythro-3-Methylmalate. 2-Methylmaleate + H2O <=> D-erythro-3-Methylmalate (R03898, EC 4.2.1.35). Catalysed by 3-isopropylmalate/(R)-2-methylmalate dehydratase large subunit: leuC; 3-isopropylmalate/(R)-2-methylmalate dehydratase small subunit: leuD.
Step 4: D-erythro-3-Methylmalate <=> 2-Oxobutanoate. 2-Oxobutanoate + CO2 + NADH + H+ <=> D-erythro-3-Methylmalate + NAD+ (R00994, EC 1.1.1.85). Catalysed by 3-isopropylmalate dehydrogenase: leuB (U0355_08630).

Further reactions
  Itaconate <=> Itaconyl-CoA. ATP + Itaconate + CoA <=> ADP + Orthophosphate + Itaconyl-CoA (R02404, EC 6.2.1.5). Catalysed by succinyl-CoA synthetase alpha subunit: sucD (U0355_07725); succinyl-CoA synthetase beta subunit: sucC (U0355_07730).

Name of this pathway: C5-Branched dibasic acid metabolism - Salimicrobium sp. PL1-032A
KEGG pathway sapl00660
Class: Metabolism > Carbohydrate metabolism
